Alanine biosynthesis III

Organism: Dioscorea rotundata
Source: Plant Reactome R-DRO-1119319; GO: alanine biosynthetic process (GO:0006523)

Inferred computationally, by protein orthology, from the curated rice pathway; names of forms and residue numbers follow that pathway's proteins.

Parent pathway: Amino acid biosynthesis

Steps:

1. Conversion of L-Cys to L-Ala
a protein L-cysteine + L-Cys -> L-Ala + a protein-S-sulfanylcysteine
Takes place in: mitochondrial matrix
Catalysed by: LOC120256461, cysteine desulfurase activity (EC 2.8.1.7)
Where:
  L-Cys = L-cysteine zwitterion
  L-Ala = L-alanine zwitterion

Participating genes (1): LOC120256461